Carbohydrate-active enzymes of one genome, by CAZy family (locus or protein name [GenBank protein]).
Glycoside Hydrolases (GH) in 54 proteins; GlycosylTransferases (GT) in 42 proteins; Carbohydrate Esterases (CE) in 7 proteins; Carbohydrate-Binding Modules (CBM) in 10 proteins

GH1 (4): RG34_00110 [APJ99171.1]; RG34_21025 [APK03942.1]; RG34_12735 [APK01472.1]; RG34_20030 [APK03931.1]
GH2 (3): RG34_07010 (LacZ) [APK00436.1]; RG34_22055 [APK03194.1]; RG34_16135 (EbgA) [APK02109.1]
GH3 (2): RG34_17265 [APK02322.1]; RG34_02460 [APJ99603.1]
GH4 (2): RG34_12940 (fragment) [APK01511.1]; RG34_22675 [APK03310.1]
GH8 (1): RG34_13870 [APK01689.1]
GH13 (4): RG34_01110 [APJ99361.1]; RG34_09935 [APK00968.1]; RG34_13615 (MalS) [APK01641.1]; RG34_23740 [APK03508.1]
GH23 (4): RG34_19325 [APK02708.1]; RG34_01780 (EmtA) [APJ99482.1]; RG34_09155 [APK00824.1]; RG34_21385 (MltC) [APK03076.1]
GH23+CBM50+CBM50 (1): RG34_07985 (MltD) [APK00610.1]
GH24 (4): RG34_25070 [APK03734.1]; RG34_21695 [APK03129.1]; RG34_02215 [APJ99563.1]; RG34_16775 [APK02230.1]
GH25 (1): RG34_17100 [APK02291.1]
GH31 (1): RG34_13150 [APK01549.1]
GH32 (1): RG34_18370 [APK02534.1]
GH37 (2): RG34_01760 (TreA) [APJ99479.1]; RG34_13935 (TreF) [APK01700.1]
GH38 (2): RG34_05190 [APK00100.1]; RG34_23370 [APK03439.1]
GH63 (1): RG34_16115 [APK02105.1]
GH65 (1): RG34_01075 [APJ99354.1]
GH73 (2): RG34_02590 (FlgJ) [APJ99628.1]; RG34_13620 [APK01642.1]
GH77 (1): RG34_14475 (MalQ) [APK01803.1]
GH102 (1): RG34_20520 (MltA) [APK02918.1]
GH103 (1): RG34_19955 [APK02813.1]
GH104 (1): RG34_07555 [APK00536.1]
GH127 (1): RG34_13535 [APK01625.1]
GH186 (2): RG34_02755 (MdoG) [APJ99659.1]; RG34_00700 (MdoD) [APJ99282.1]
GHnc (5): RG34_26095 [APK04129.1]; RG34_20725 (fragment) [APK02956.1]; RG34_25930 [APK04128.1]; RG34_10625 [APK01097.1]; RG34_02510 [APJ99613.1]
GT2 (10): RG34_13345 [APK01588.1]; RG34_06930 [APK00422.1]; RG34_02895 [APJ99683.1]; RG34_02750 [APK03783.1]; RG34_24395 [APK03626.1]; RG34_24295 [APK03607.1]; RG34_24400 [APK03627.1]; RG34_17895 [APK02442.1]; RG34_24275 [APK03603.1]; RG34_13860 (BcsA) [APK01687.1]
GT4 (7): RG34_13305 [APK01580.1]; RG34_24285 [APK03605.1]; RG34_24320 [APK03612.1]; RG34_24410 [APK03629.1]; RG34_24415 [APK03630.1]; RG34_24350 [APK03617.1]; RG34_13280 [APK01575.1]
GT5 (1): RG34_14400 (GlgA) [APK01789.1]
GT8 (2): RG34_13300 [APK01579.1]; RG34_13290 [APK01577.1]
GT9 (3): RG34_13320 [APK01583.1]; RG34_13315 [APK01582.1]; RG34_13275 [APK01574.1]
GT19 (1): RG34_08145 (LpxB) [APK00637.1]
GT20 (1): RG34_23570 [APK03477.1]
GT26 (1): RG34_12355 [APK01404.1]
GT28 (1): RG34_08615 (MurG) [APK00725.1]
GT30 (1): RG34_13270 [APK01573.1]
GT35 (2): RG34_14405 [APK01790.1]; RG34_14470 [APK01802.1]
GT51 (4): RG34_14580 (MrcA) [APK01822.1]; RG34_19130 [APK02671.1]; RG34_15450 (MtgA) [APK01982.1]; RG34_08300 (MrcB) [APK00668.1]
GT56 (1): RG34_12365 [APK01406.1]
GT83 (1): RG34_17910 (ArnT) [APK02445.1]
GT119 (2): RG34_05670 [APK00184.1]; RG34_08620 [APK00726.1]
GT120 (1): RG34_12360 [APK01405.1]
GT121 (1): RG34_13310 [APK01581.1]
GTnc (2): RG34_02055 [APJ99533.1]; RG34_25665 [APK04041.1]
CE4+GH153 (2): RG34_02890 (PgaB) [APJ99682.1]; RG34_02955 (PgaB) [APJ99693.1]
CE8 (1): RG34_04970 [APK00064.1]
CE9 (2): RG34_15820 [APK02051.1]; RG34_05470 (NagA) [APK00151.1]
CE11 (1): RG34_08585 (LpxC) [APK00719.1]
CEnc (1): RG34_09660 [APK03853.1]
CBM34+GH13 (2): RG34_23320 [APK03430.1]; RG34_06740 [APK00388.1]
CBM48+GH13 (2): RG34_14390 [APK01787.1]; RG34_14385 [APK01786.1]
CBM50 (4): RG34_20830 [APK02972.1]; RG34_20195 (NlpD) [APK02856.1]; RG34_19790 [APK02783.1]; RG34_23380 [APK03441.1]
CBM69 (1): RG34_23350 [APK03435.1]

The entry described above is Escherichia coli D1.